Lactucaxanthin biosynthesis

Organism: Jatropha curcas
Source: Plant Reactome R-JCU-1119492; GO: xanthophyll biosynthetic process (GO:0016123)

Inferred computationally, by protein orthology, from the curated rice pathway; names of forms and residue numbers follow that pathway's proteins.

Part of: Secondary metabolism

Steps in order:

Reaction 1: epsilon-ring hydroxylase
Equation: epsilon-carotene + O2 + hydrogen donor -> epsilon,epsilon-carotene-3-diol + H2O + hydrogen acceptor
Location: cytosol
Catalyst: Homologues of epsilon hydroxylase (LOC_OS10G39930.1)
Where:
  Homologues of epsilon hydroxylase (LOC_OS10G39930.1) = any of JcCA0055811.10, JcCB0045201.10
Next: step 2

Reaction 2: epsilon-ring hydroxylase
Equation: epsilon,epsilon-carotene-3-diol + O2 + hydrogen donor -> lactucaxanthin + H2O + hydrogen acceptor
Location: cytosol
Catalyst: Homologues of epsilon hydroxylase (LOC_OS10G39930.1)

Members (2): JcCA0055811.10, JcCB0045201.10